# Sulfoquinovose metabolism - Halobacillus mangrovi
KEGG pathway hmn00566
Organism: Halobacillus mangrovi (Prokaryotes > Bacteria > Bacilli > Halobacillus)
The steps and any description are KEGG's general ones. This genome's genes are matched to them by orthology.

[Sulfoquinovosyldiacylglycerol (SQDG) biosynthesis, glucose-1P => SQDG (module M01048, partly present)]
1. D-Glucose 1-phosphate => UDP-glucose. Reaction R00289. No gene is listed for this step.
2. UDP-glucose => UDP-6-sulfoquinovose. UDP-glucose + Sulfite <=> UDP-6-sulfoquinovose + H2O (R05775, EC 3.13.1.1). Catalysed by UDP-sulfoquinovose synthase: HM131_11115.
3. UDP-6-sulfoquinovose + 1,2-Diacyl-sn-glycerol => Sulfoquinovosyldiacylglycerol. UDP-6-sulfoquinovose + 1,2-Diacyl-sn-glycerol <=> Sulfoquinovosyldiacylglycerol + UDP (R06867). Catalysed by sulfoquinovosyltransferase: HM131_11110.

[Further reactions]
- (2S)-3-Sulfolactaldehyde => (S)-3-Sulfolactate. (2S)-3-Sulfolactaldehyde + NADP+ + H2O <=> (S)-3-Sulfolactate + NADPH + H+ (R11678, EC 1.2.1.97). Catalysed by 3-sulfolactaldehyde dehydrogenase: HM131_15620.
- Links (2S)-3-Sulfolactaldehyde and (S)-3-Sulfolactate. (2S)-3-Sulfolactaldehyde + NAD+ + H2O <=> (S)-3-Sulfolactate + NADH + H+ (R11677, EC 1.2.1.97). Catalysed by 3-sulfolactaldehyde dehydrogenase: HM131_15620.
- Links (S)-3-Sulfolactate and 3-Sulfopyruvate. (S)-3-Sulfolactate + NAD+ <=> 3-Sulfopyruvate + NADH + H+ (R05693, EC 1.1.1.310). Catalysed by (S)-sulfolactate dehydrogenase: HM131_18630.
- (2R)-3-Sulfolactate <=> 3-Sulfopyruvate. (2R)-3-Sulfolactate + NAD+ <=> 3-Sulfopyruvate + NADH + H+ (R07136, EC 1.1.1.37). Catalysed by malate dehydrogenase: HM131_05500, HM131_08205.
